# RNA biosynthesis > RNA polymerase I-dependent transcription > transcription initiation factor (BRP1)

Organism: Phyllostachys edulis
Source: MapMan bin assignment (PLAZA 5.0)

Genes assigned to this bin (2):
- PH02Gene01596
- PH02Gene39066

Identifier: 15.2.2
Parent bin: RNA biosynthesis > RNA polymerase I-dependent transcription
